KBase model GCF_000317085.1: Inorganic Ion Transport and Metabolism
Organism: Pseudanabaenococcus habilitatus PCC 7502
8 reactions and 22 genes.
The model file names no subsystems; reactions are grouped by the subsystem or pathway that their identifiers have in BiGG, VMH, KEGG or MetaCyc, so a group may be only a fragment of its pathway.

- H2O [cytosol] + ATP [cytosol] + Cd2+ [cytosol] -> ADP [cytosol] + Phosphate [cytosol] + H+ [cytosol] + Cd2+ [extracellular space]. Cadmium-translocating P-type ATPase (EC 3.6.3.3, 3.6.3.46, 3.A.3.-.-), encoded by SYN7502_RS07455 and SYN7502_RS00035 and SYN7502_RS17300 and SYN7502_RS02995.
- H2O [cytosol] + ATP [cytosol] + Phosphate [extracellular space] <-> ADP [cytosol] + 2 Phosphate [cytosol] + H+ [cytosol]. phosphate-transporting ATPase (EC 3.6.3.27, 3.A.1.7.-, 7.3.2.1), encoded by SYN7502_RS00105 and SYN7502_RS00930 and SYN7502_RS00115 and SYN7502_RS00415 and SYN7502_RS09385 and SYN7502_RS00110 and SYN7502_RS00100.
- H2O [cytosol] + ATP [cytosol] + Zn2+ [extracellular space] -> ADP [cytosol] + Phosphate [cytosol] + Zn2+ [cytosol] + H+ [cytosol]. zinc transport via ABC system (EC 3.A.1.15.-, 7.2.2.s), encoded by SYN7502_RS10935.
- H2O [cytosol] + ATP [cytosol] + K+ [extracellular space] -> ADP [cytosol] + Phosphate [cytosol] + H+ [cytosol] + K+ [cytosol]. K(+)-importing ATPase (EC 3.6.3.10, 3.6.3.12, 7.2.2.d), encoded by SYN7502_RS12655 or SYN7502_RS12660 or SYN7502_RS12645.
- H2O [cytosol] + ATP [cytosol] + Sulfate [extracellular space] -> ADP [cytosol] + Phosphate [cytosol] + Sulfate [cytosol] + H+ [cytosol]. sulfate-transporting ATPase (EC 3.6.3.25), encoded by (SYN7502_RS17720 and SYN7502_RS18465) or (SYN7502_RS01155 and SYN7502_RS06500 and SYN7502_RS08165 and SYN7502_RS01170 and SYN7502_RS01165).
- H2O [cytosol] + ATP [cytosol] + fe3 [extracellular space] -> ADP [cytosol] + Phosphate [cytosol] + H+ [cytosol] + fe3 [cytosol]. ATP phosphohydrolase (ferric-ion-transporting) (EC 3.6.3.30, 7.2.2.e), no gene assigned.
- H2O [cytosol] + ATP [cytosol] + Hg2+ [cytosol] -> ADP [cytosol] + Phosphate [cytosol] + H+ [cytosol] + Hg2+ [extracellular space]. Mercury (Hg+2) ABC transporter, encoded by SYN7502_RS07455 and SYN7502_RS00035 and SYN7502_RS17300 and SYN7502_RS02995.
- H2O [cytosol] + ATP [cytosol] + H2S2O3 [extracellular space] -> ADP [cytosol] + Phosphate [cytosol] + H+ [cytosol] + H2S2O3 [cytosol]. thiosulfate transport via ABC system (EC 3.6.3.25, 7.3.2.d), encoded by SYN7502_RS01155 or (SYN7502_RS06500 and SYN7502_RS08165).